MapMan bin: RNA biosynthesis > RNA polymerase II-dependent transcription > transcription termination > R-loop removal
Species: Beta vulgaris subsp. vulgaris
Database: MapMan bin assignment (MapMan store resource 534)
Identifier: 15.3.6.2
Parent bin: RNA biosynthesis > RNA polymerase II-dependent transcription > transcription termination
Child terms with annotated genes: RNA biosynthesis > RNA polymerase II-dependent transcription > transcription termination > R-loop removal > R-loop reader protein (ALBA1/2) (4); RNA biosynthesis > RNA polymerase II-dependent transcription > transcription termination > R-loop removal > ribonuclease (RNH1) (2); RNA biosynthesis > RNA polymerase II-dependent transcription > transcription termination > R-loop removal > type-1A topoisomerase (TOP3b) (1); RNA biosynthesis > RNA polymerase II-dependent transcription > transcription termination > R-loop removal > plastidial DNA:RNA hybrid helicase (RHON1) (1)

RNA biosynthesis > RNA polymerase II-dependent transcription > transcription termination > R-loop removal > R-loop reader protein (ALBA1/2) (4):
- bv4_083570_xuwn
- bv3_056620_aehg
- bv2_042840_gzfj
- bv8_194660_opxa

RNA biosynthesis > RNA polymerase II-dependent transcription > transcription termination > R-loop removal > ribonuclease (RNH1) (2):
bv6_155900_kjee, bv_001890_qhhw

RNA biosynthesis > RNA polymerase II-dependent transcription > transcription termination > R-loop removal > type-1A topoisomerase (TOP3b) (1):
bv3_065060_qrut

RNA biosynthesis > RNA polymerase II-dependent transcription > transcription termination > R-loop removal > plastidial DNA:RNA hybrid helicase (RHON1) (1):
- bv5_121420_qepj
